Pathway: Phosphotransferase system (PTS) - Chloroherpeton thalassium
KEGG pathway cts02060
Organism: Chloroherpeton thalassium (Prokaryotes > Bacteria > Chlorobiota > Chloroherpeton)
Projected from a reference pathway through KEGG orthologs, so not all of it need apply to this organism.
Class: Environmental Information Processing > Membrane transport

The phosphoenolpyruvate (PEP)-dependent phosphotransferase system (PTS) is a major mechanism used by bacteria for uptake of carbohydrates, particularly hexoses, hexitols, and disaccharides, where the source of energy is from PEP. The PTS consists of two general components, enzyme I (EI) and histidine phosphocarrier protein (HPr), and of membrane-bound sugar specific permeases (enzymes II). Each enzyme II (EII) complex consists of one or two hydrophobic integral membrane domains (domains C and D) and two hydrophilic domains (domains A and B). EII complexes may exist as distinct proteins or as a single multidomain protein. The PTS catalyzes the uptake of carbohydrates and their conversion into their respective phosphoesters during transport. There are four successive phosphoryl transfers in the PTS. Initial autophosphorylation of EI, using PEP as a substrate, is followed by transfer of the phosphoryl group from EI to HPr. EIIA catalyzes the self-phosphoryl transfer from HPr after which the phosphoryl group is transferred to histidine or cysteine residues of EIIB. The sugar is transported through the membrane-bound EIIC and is phosphorylated by the appropriate sugar-specific EIIB.

[Interactions and regulation (reference wiring, genes placed by orthology)]
  Ctha_1079 [ptsI] activates Ctha_0683 [ptsH] by phosphorylation.
  Ctha_0683 [ptsH] activates Ctha_0013 [fruB] by phosphorylation.

[Genes]
  Ctha_1079: phosphoenolpyruvate-protein phosphotransferase [K08483; EC 2.7.3.9]
  Ctha_0683: Phosphotransferase system, phosphocarrier protein HPr [K02784]
  Ctha_0013: putative PTS IIA-like nitrogen-regulatory protein PtsN [K02768; EC 2.7.1.202]

[Compounds on the reference map, across all species]
Pyruvate; D-Glucose; Ascorbate; Phosphoenolpyruvate; Sucrose; D-Glucose 6-phosphate; D-Fructose; D-Galactose; N-Acetyl-D-glucosamine; D-Mannose; Cellobiose; Maltose; Lactose; D-Mannose 6-phosphate; D-Glucosamine; D-Glucosamine 6-phosphate; D-Fructose 1,6-bisphosphate; N-Acetyl-D-glucosamine 6-phosphate; Mannitol; D-Mannitol 1-phosphate; alpha,alpha'-Trehalose 6-phosphate; Nitrogen; D-Sorbitol; alpha,alpha-Trehalose; D-Fructose 1-phosphate; Sorbitol 6-phosphate; D-Galactose 6-phosphate; N-Acetyl-D-galactosamine; Salicin; Sorbose; Chitobiose; Galactitol; D-Glucoside; D-Galactosamine; N-Acetylmuramate; Sorbose 1-phosphate; Maltose 6'-phosphate; 2-Amino-2-deoxy-D-gluconate; 6-Phospho-beta-D-glucosyl-(1,4)-D-glucose; Lactose 6'-phosphate; Arbutin; Arbutin 6-phosphate; Salicin 6-phosphate; Galactitol 1-phosphate; N-Acetyl-D-galactosamine 6-phosphate; D-Galactosamine 6-phosphate; 2-O-(alpha-D-Mannosyl)-D-glycerate; L-Ascorbate 6-phosphate; Fructoselysine; Fructoselysine 6-phosphate; Sucrose 6-phosphate; N-Acetylmuramic acid 6-phosphate; 2-O-(6-Phospho-alpha-mannosyl)-D-glycerate; D-Glucosaminate-6-phosphate; Glucoselysine; Glucoselysine-6-phosphate; N,N'-Diacetylchitobiose 6'-phosphate

[Related pathways]
  Fructose and mannose metabolism
